Organism: Triticum turgidum
Source: MapMan bin assignment (PLAZA 5.0)

Cargo-receptor (3):
TRITD6Av1G030950, TRITD7Av1G088850, TRITD7Bv1G063030

Cargo-receptor docking complex (9):
TRITD1Av1G000580, TRITD1Av1G221310, TRITD1Bv1G000980, TRITD1Bv1G218990, TRITD2Av1G136240, TRITD2Bv1G119080, TRITD3Bv1G004860, TRITD5Av1G214980, TRITD5Bv1G211500

Receptor monoubiquitination (8):
TRITD1Bv1G096550, TRITD5Bv1G186200, TRITD5Av1G193450, TRITD2Av1G285480, TRITD1Av1G091730, TRITD2Bv1G252980, TRITD2Av1G264440, TRITD2Bv1G227020

Receptor polyubiquitination (2):
TRITD7Av1G156570, TRITD7Bv1G115870

Receptor export (8):
TRITD2Av1G258820, TRITD2Bv1G221390, TRITD5Av1G173990, TRITD5Bv1G163710, TRITD7Av1G116270, TRITD7Av1G224940, TRITD7Bv1G087130, TRITD7Bv1G173290

MapMan bin: Protein translocation > peroxisome > importomer translocation system
Identifier: 23.4.1
Parent bin: Protein translocation > peroxisome
Child terms with annotated genes: Protein translocation > peroxisome > importomer translocation system > cargo-receptor system (3); Protein translocation > peroxisome > importomer translocation system > cargo-receptor docking complex (9); Protein translocation > peroxisome > importomer translocation system > receptor monoubiquitination system (8); Protein translocation > peroxisome > importomer translocation system > receptor polyubiquitination system (2); Protein translocation > peroxisome > importomer translocation system > receptor export system (8)
